CTP biosynthesis via salvage pathway in Muribaculum gordoncarteri

Class: Pyrimidine metabolism. Proteins placed by automatic annotation (unreviewed entries).

Sub-pathway: CTP from cytidine
Step 1 of 3: uridine/cytidine kinase (EC 2.7.1.48). Genes: E7746_03845 (A0A4P7VE53)
  uridine + ATP = UMP + ADP + H(+) [RHEA:16825]
  cytidine + ATP = CMP + ADP + H(+) [RHEA:24674]
